Organism: Aerolutibacter ruishenii. Proteins placed by automatic annotation (unreviewed entries).

Sub-pathway: (R)-lactate from methylglyoxal
Step 2 of 2: hydroxyacylglutathione hydrolase (EC 3.1.2.6). Genes: gloB (IP93_02871, A0A562LGK6)
  an S-(2-hydroxyacyl)glutathione + H2O = a 2-hydroxy carboxylate + glutathione + H(+) [RHEA:21864]

Pathway: methylglyoxal degradation (secondary metabolite metabolism) in Aerolutibacter ruishenii.
